L-serine biosynthesis in Salisediminibacterium halotolerans

Class: Amino-acid biosynthesis. Proteins placed by automatic annotation (unreviewed entries).

Sub-pathway: L-serine from 3-phospho-D-glycerate
Step 1 of 3: phosphoglycerate dehydrogenase (EC 1.1.1.95); 2-oxoglutarate reductase (EC 1.1.1.399). Genes: SAMN05444126_101103 (A0A1H9P732)
  (2R)-3-phosphoglycerate + NAD(+) = 3-phosphooxypyruvate + NADH + H(+) [RHEA:12641]
  (R)-2-hydroxyglutarate + NAD(+) = 2-oxoglutarate + NADH + H(+) [RHEA:49612]
Step 2 of 3: phosphoserine transaminase (EC 2.6.1.52). Genes: serC (SAMN05444126_11013, A0A1H9TG52)
  O-phospho-L-serine + 2-oxoglutarate = 3-phosphooxypyruvate + L-glutamate [RHEA:14329]
  4-(phosphooxy)-L-threonine + 2-oxoglutarate = (R)-3-hydroxy-2-oxo-4-phosphooxybutanoate + L-glutamate [RHEA:16573]
